UDP-alpha-D-glucuronate biosynthesis in Aspergillus candidus

Class: Nucleotide-sugar biosynthesis. Proteins placed by automatic annotation (unreviewed entries).

Sub-pathway: UDP-alpha-D-glucuronate from UDP-alpha-D-glucose
Step 1 of 1: UDP-glucose 6-dehydrogenase (EC 1.1.1.22). Genes: BDW47DRAFT_132968 (A0A2I2F5S3), BDW47DRAFT_132460 (A0A2I2F8W9)
  UDP-alpha-D-glucose + 2 NAD(+) + H2O = UDP-alpha-D-glucuronate + 2 NADH + 3 H(+) [RHEA:23596]
